A KEGG organism pathway
Organism: Chitinophaga pendula (Prokaryotes > Bacteria > Bacteroidota > Chitinophaga)
Genes are placed on KEGG's reference pathway by orthology. The organism may not use every step.
Only part of this genome's gene assignments is listed here.

[Reaction sequence 1]
1) L-Glutamate => L-Glutamyl-tRNA(Glu). tRNA(Glu) + L-Glutamate + ATP <=> L-Glutamyl-tRNA(Glu) + Diphosphate + AMP (R05578, EC 6.1.1.17). Catalysed by glutamyl-tRNA synthetase: gltX (KTO58_26380).
2) L-Glutamyl-tRNA(Glu) => (S)-4-Amino-5-oxopentanoate. L-Glutamyl-tRNA(Glu) + NADPH + H+ <=> (S)-4-Amino-5-oxopentanoate + tRNA(Glu) + NADP+ (R04109, EC 1.2.1.70). Catalysed by glutamyl-tRNA reductase: hemA (KTO58_02455).
3) (S)-4-Amino-5-oxopentanoate => 5-Aminolevulinate. 5-Aminolevulinate <=> (S)-4-Amino-5-oxopentanoate (R02272, EC 5.4.3.8). Catalysed by glutamate-1-semialdehyde 2,1-aminomutase: hemL (KTO58_02425).
4) 5-Aminolevulinate => Porphobilinogen. 2 5-Aminolevulinate <=> Porphobilinogen + 2 H2O (R00036, EC 4.2.1.24). Catalysed by porphobilinogen synthase: hemB (KTO58_02430).
5) Porphobilinogen => Hydroxymethylbilane. 4 Porphobilinogen + H2O <=> Hydroxymethylbilane + 4 Ammonia (R00084, EC 2.5.1.61). Catalysed by hydroxymethylbilane synthase: hemC (KTO58_02450).
6) Hydroxymethylbilane => Uroporphyrinogen III. Hydroxymethylbilane <=> Uroporphyrinogen III + H2O (R03165, EC 4.2.1.75). Catalysed by uroporphyrinogen-III synthase: KTO58_25415.
7) Uroporphyrinogen III => Coproporphyrinogen III. Uroporphyrinogen III <=> Coproporphyrinogen III + 4 CO2 (R03197, EC 4.1.1.37). Catalysed by uroporphyrinogen decarboxylase: hemE (KTO58_02440).
8) Coproporphyrinogen III => Protoporphyrinogen IX. Coproporphyrinogen III + Oxygen <=> Protoporphyrinogen IX + 2 CO2 + 2 H2O (R03220, EC 1.3.3.3). Catalysed by coproporphyrinogen III oxidase: hemF (KTO58_02435).
9) Protoporphyrinogen IX => Protoporphyrin. Protoporphyrinogen IX + 3 Oxygen <=> Protoporphyrin + 3 Hydrogen peroxide (R03222, EC 1.3.3.4). Catalysed by protoporphyrinogen/coproporphyrinogen III oxidase: hemG (KTO58_02465).
10) Protoporphyrin => Heme. Protoporphyrin + Fe2+ <=> Heme + 2 H+ (R00310, EC 4.98.1.1). Catalysed by protoporphyrin/coproporphyrin ferrochelatase: hemH (KTO58_02460).

[Reaction sequence 2 (genes listed for only part of it)]
1) L-Glutamyl-tRNA(Glu) => (S)-4-Amino-5-oxopentanoate. Reaction R04109 (hemA), as in step 2 of reaction sequence 1.
2) (S)-4-Amino-5-oxopentanoate => 5-Aminolevulinate. Reaction R02272 (hemL), as in step 3 of reaction sequence 1.
3) 5-Aminolevulinate => Porphobilinogen. Reaction R00036 (hemB), as in step 4 of reaction sequence 1.
4) Porphobilinogen => Hydroxymethylbilane. Reaction R00084 (hemC), as in step 5 of reaction sequence 1.
5) Hydroxymethylbilane => Uroporphyrinogen III. Reaction R03165 (KTO58_25415), as in step 6 of reaction sequence 1.
6) Uroporphyrinogen III => Coproporphyrinogen III. Reaction R03197 (hemE), as in step 7 of reaction sequence 1.
7) Coproporphyrinogen III => Coproporphyrin III. Coproporphyrinogen III + 3 Oxygen <=> Coproporphyrin III + 3 Hydrogen peroxide (R04178, EC 1.3.3.15). Catalysed by protoporphyrinogen/coproporphyrinogen III oxidase: hemG.
8) Coproporphyrin III => Fe-coproporphyrin III. Fe-coproporphyrin III + 2 H+ <=> Coproporphyrin III + Fe2+ (R11329, EC 4.99.1.9). Catalysed by protoporphyrin/coproporphyrin ferrochelatase: hemH.
9) Fe-coproporphyrin III => Heme. Reaction R11522.

[Reaction sequence 3 (genes listed for only part of it)]
1) Cob(II)yrinate a,c diamide => Adenosyl cobyrinate a,c diamide. 2 ATP + 2 Cob(II)yrinate a,c diamide + [Reduced NADPH---hemoprotein reductase] <=> 2 Triphosphate + 2 Adenosyl cobyrinate a,c diamide + [Oxidized NADPH---hemoprotein reductase] (R12184, EC 2.5.1.17). Catalysed by cob(I)alamin adenosyltransferase: KTO58_00755.
2) Adenosyl cobyrinate a,c diamide => Adenosyl cobyrinate hexaamide. Reaction R05225.
3) Adenosyl cobyrinate hexaamide => Adenosyl cobinamide. Reaction R07302.
4) Adenosyl cobinamide => Adenosyl cobinamide phosphate. Adenosyl cobinamide + ATP <=> Adenosyl cobinamide phosphate + ADP (R05221, EC 2.7.1.156). Catalysed by adenosylcobinamide kinase / adenosylcobinamide-phosphate guanylyltransferase: cobU (KTO58_21960). Alternatively: Adenosyl cobinamide + GTP <=> Adenosyl cobinamide phosphate + GDP (R06558, EC 2.7.1.156). Catalysed by adenosylcobinamide kinase / adenosylcobinamide-phosphate guanylyltransferase: cobU.
5) Adenosyl cobinamide phosphate => Adenosine-GDP-cobinamide. Adenosyl cobinamide phosphate + GTP <=> Adenosine-GDP-cobinamide + Diphosphate (R05222, EC 2.7.7.62). Catalysed by adenosylcobinamide kinase / adenosylcobinamide-phosphate guanylyltransferase: cobU.
6) New starting compound: Dimethylbenzimidazole => N1-(5-Phospho-alpha-D-ribosyl)-5,6-dimethylbenzimidazole. Nicotinate D-ribonucleotide + Dimethylbenzimidazole <=> Nicotinate + N1-(5-Phospho-alpha-D-ribosyl)-5,6-dimethylbenzimidazole + H+ (R04148, EC 2.4.2.21). Catalysed by nicotinate-nucleotide--dimethylbenzimidazole phosphoribosyltransferase: cobT (KTO58_21965).
7) N1-(5-Phospho-alpha-D-ribosyl)-5,6-dimethylbenzimidazole => alpha-Ribazole. N1-(5-Phospho-alpha-D-ribosyl)-5,6-dimethylbenzimidazole + H2O <=> alpha-Ribazole + Orthophosphate (R04594, EC 3.1.3.73). Catalysed by alpha-ribazole phosphatase: cobC (KTO58_21975).
8) Adenosine-GDP-cobinamide + alpha-Ribazole => Cobamide coenzyme. Cobamide coenzyme + GMP <=> Adenosine-GDP-cobinamide + alpha-Ribazole (R05223, EC 2.7.8.26). Catalysed by adenosylcobinamide-GDP ribazoletransferase: KTO58_21970.

[Further reactions]
  Uroporphyrinogen III => Precorrin 2. 2 S-Adenosyl-L-methionine + Uroporphyrinogen III <=> 2 S-Adenosyl-L-homocysteine + Precorrin 2 (R03194, EC 2.1.1.107). Catalysed by uroporphyrin-III C-methyltransferase: cobA (KTO58_01545).
  Cob(I)yrinate a,c diamide => Adenosyl cobyrinate a,c diamide. Cob(I)yrinate a,c diamide + ATP <=> Adenosyl cobyrinate a,c diamide + Triphosphate (R05220, EC 2.5.1.17). Catalysed by cob(I)alamin adenosyltransferase: KTO58_00755.
  Uroporphyrinogen I => Coproporphyrinogen I. Uroporphyrinogen I <=> Coproporphyrinogen I + 4 CO2 (R04972, EC 4.1.1.37). Catalysed by uroporphyrinogen decarboxylase: hemE.
  Protoporphyrin => Magnesium protoporphyrin. ATP + Protoporphyrin + Magnesium cation + H2O <=> ADP + Orthophosphate + Magnesium protoporphyrin + 2 H+ (R03877, EC 6.6.1.1). Catalysed by magnesium chelatase subunit I: KTO58_12325.
  Heme => Heme O. Heme + H2O + trans,trans-Farnesyl diphosphate <=> Heme O + Diphosphate (R07411, EC 2.5.1.141). Catalysed by heme o synthase: cyoE (KTO58_25180).
  Heme O => Heme A. Heme O + H2O + 2 Acceptor <=> Heme A + 2 Reduced acceptor (R07412, EC 1.17.99.9). Catalysed by heme a synthase: KTO58_23380.
  Cob(I)alamin => Cobamide coenzyme. ATP + Cob(I)alamin <=> Triphosphate + Cobamide coenzyme (R01492, EC 2.5.1.17). Catalysed by cob(I)alamin adenosyltransferase: KTO58_00755.
  Cobinamide => Adenosyl cobinamide. ATP + Cobinamide <=> Triphosphate + Adenosyl cobinamide (R07268, EC 2.5.1.17). Catalysed by cob(I)alamin adenosyltransferase: KTO58_00755.

The pathway described above: Porphyrin metabolism - Chitinophaga pendula
KEGG pathway chf00860
Class: Metabolism > Metabolism of cofactors and vitamins

[Modules complete in this genome]
  Heme biosynthesis, plants and bacteria, glutamate => heme (M00121)
